Organism: Lotus japonicus
Source: MapMan bin assignment (PLAZA 5.0)

Genes assigned to this bin (11):
Lj4g0018444, Lj5g0003648, Lj2g0002933, Lj3g0001327, Lj5g0013173, Lj4g0000594, Lj2g0014978, Lj4g0019262, Lj2g0027850, Lj3g0012747, Lj1g0004424

MapMan bin: Phytohormone action > auxin > transport > auxin efflux transporter (PILS)
Identifier: 11.2.4.2
Parent bin: Phytohormone action > auxin > transport
